UMP biosynthesis via de novo pathway in Acetobacter pasteurianus NBRC 3278

Class: Pyrimidine metabolism. Proteins placed by automatic annotation (unreviewed entries).

Sub-pathway: (S)-dihydroorotate from bicarbonate
Step 1 of 3: carbamoyl-phosphate synthase (glutamine-hydrolyzing) (EC 6.3.5.5); glutaminase (EC 3.5.1.2). Genes: carA (NBRC3278_0928, A0A401X216)
  hydrogencarbonate + L-glutamine + 2 ATP + H2O = carbamoyl phosphate + L-glutamate + 2 ADP + phosphate + 2 H(+) [RHEA:18633]
  L-glutamine + H2O = L-glutamate + NH4(+) [RHEA:15889]
Step 1 of 3: carbamoyl-phosphate synthase (glutamine-hydrolyzing) (EC 6.3.5.5); carbamoyl-phosphate synthase (ammonia) (EC 6.3.4.16). Genes: carB (NBRC3278_0927, A0A401X245)
  hydrogencarbonate + L-glutamine + 2 ATP + H2O = carbamoyl phosphate + L-glutamate + 2 ADP + phosphate + 2 H(+) [RHEA:18633]
  hydrogencarbonate + NH4(+) + 2 ATP = carbamoyl phosphate + 2 ADP + phosphate + 2 H(+) [RHEA:18029]
Step 2 of 3: aspartate carbamoyltransferase (EC 2.1.3.2). Genes: pyrB (NBRC3278_0716, A0A401X195)
  carbamoyl phosphate + L-aspartate = N-carbamoyl-L-aspartate + phosphate + H(+) [RHEA:20013]

Sub-pathway: orotate from (S)-dihydroorotate (quinone route)
Step 1 of 1: dihydroorotate dehydrogenase (quinone) (EC 1.3.5.2). Genes: pyrD (NBRC3278_0239, A0A401WZX9)
  (S)-dihydroorotate + a quinone = orotate + a quinol [RHEA:30187]

Sub-pathway: UMP from orotate
Step 1 of 2: orotate phosphoribosyltransferase (EC 2.4.2.10). Genes: pyrE (NBRC3278_1006, A0A401X274)
  orotidine 5'-phosphate + diphosphate = orotate + 5-phospho-alpha-D-ribose 1-diphosphate [RHEA:10380]
Step 2 of 2: orotidine-5'-phosphate decarboxylase (EC 4.1.1.23). Genes: pyrF (NBRC3278_2026, A0A401X5C7)
  orotidine 5'-phosphate + H(+) = UMP + CO2 [RHEA:11596]

Not placed at a step:
Other members. Genes: NBRC3278_1361 (A0A401X3B5)
